IMP biosynthesis via salvage pathway in Elizabethkingia meningoseptica

Class: Purine metabolism. Proteins placed by automatic annotation (unreviewed entries).

Sub-pathway: IMP from hypoxanthine
Step 1 of 1: hypoxanthine phosphoribosyltransferase (EC 2.4.2.8). Genes: BMF97_05800 (A0A1V3U2A0)
  IMP + diphosphate = hypoxanthine + 5-phospho-alpha-D-ribose 1-diphosphate [RHEA:17973]
  GMP + diphosphate = guanine + 5-phospho-alpha-D-ribose 1-diphosphate [RHEA:25424]
